L-arabinan degradation in Aspergillus eucalypticola CBS 122712

Class: Glycan metabolism. Proteins placed by automatic annotation (unreviewed entries).

Other members. Genes: BO83DRAFT_430023 (A0A317V0U7), BO83DRAFT_98161 (A0A317V2R8), BO83DRAFT_380013 (A0A317V3E7), BO83DRAFT_428874 (A0A317V534), BO83DRAFT_40131 (A0A317VFT7), BO83DRAFT_445341 (A0A317VGG4), BO83DRAFT_376339 (A0A317VYD2), BO83DRAFT_351930 (A0A317WN27)
